MapMan bin: Multi-process regulation > circadian clock system > morning element regulation > repression factor (CHE)
Species: Brassica oleracea
Database: MapMan bin assignment (PLAZA 5.0)
Identifier: 27.1.5.3
Parent bin: Multi-process regulation > circadian clock system > morning element regulation

Genes assigned to this bin (6):
BolC7t44951H BolC9t53700H BolC2t12143H BolC3t12956H BolC2t06313H BolC9t59604H
